Isopentenyl diphosphate biosynthesis via DXP pathway in Spongiactinospora gelatinilytica

Class: Isoprenoid biosynthesis. Proteins placed by automatic annotation (unreviewed entries).

Sub-pathway: isopentenyl diphosphate from 1-deoxy-D-xylulose 5-phosphate
Step 1 of 6: 1-deoxy-D-xylulose-5-phosphate reductoisomerase (EC 1.1.1.267). Genes: dxr (C1I98_28790, A0A2W2H3F5)
  2-C-methyl-D-erythritol 4-phosphate + NADP(+) = 1-deoxy-D-xylulose 5-phosphate + NADPH + H(+) [RHEA:13717]
Step 2 of 6: 2-C-methyl-D-erythritol 4-phosphate cytidylyltransferase (EC 2.7.7.60). Genes: ispD (C1I98_27240, A0A2W2G7F0)
  2-C-methyl-D-erythritol 4-phosphate + CTP + H(+) = 4-CDP-2-C-methyl-D-erythritol + diphosphate [RHEA:13429]
Step 3 of 6: 4-(cytidine 5'-diphospho)-2-C-methyl-D-erythritol kinase (EC 2.7.1.148). Genes: ispE (C1I98_34520, A0A2W2FB58)
  4-CDP-2-C-methyl-D-erythritol + ATP = 4-CDP-2-C-methyl-D-erythritol 2-phosphate + ADP + H(+) [RHEA:18437]
Step 4 of 6: 2-C-methyl-D-erythritol 2,4-cyclodiphosphate synthase (EC 4.6.1.12). Genes: ispF (C1I98_22065, A0A2W2FUA5)
  4-CDP-2-C-methyl-D-erythritol 2-phosphate = 2-C-methyl-D-erythritol 2,4-cyclic diphosphate + CMP [RHEA:23864]
Step 5 of 6: (E)-4-hydroxy-3-methylbut-2-enyl-diphosphate synthase (flavodoxin) (EC 1.17.7.3). Genes: ispG (C1I98_28785, A0A2W2FD91)
  (2E)-4-hydroxy-3-methylbut-2-enyl diphosphate + oxidized [flavodoxin] + H2O + 2 H(+) = 2-C-methyl-D-erythritol 2,4-cyclic diphosphate + reduced [flavodoxin] [RHEA:43604]
Step 6 of 6: 4-hydroxy-3-methylbut-2-enyl diphosphate reductase (EC 1.17.7.4). Genes: ispH (C1I98_08630, A0A2W2GUS6)
  isopentenyl diphosphate + 2 oxidized [2Fe-2S]-[ferredoxin] + H2O = (2E)-4-hydroxy-3-methylbut-2-enyl diphosphate + 2 reduced [2Fe-2S]-[ferredoxin] + 2 H(+) [RHEA:24488]
  dimethylallyl diphosphate + 2 oxidized [2Fe-2S]-[ferredoxin] + H2O = (2E)-4-hydroxy-3-methylbut-2-enyl diphosphate + 2 reduced [2Fe-2S]-[ferredoxin] + 2 H(+) [RHEA:24825]
Step 6 of 6: 4-hydroxy-3-methylbut-2-enyl diphosphate reductase (EC 1.17.7.4). Genes: ispH (C1I98_17510, A0A2W2GNE3)
  dimethylallyl diphosphate + 2 oxidized [2Fe-2S]-[ferredoxin] + H2O = (2E)-4-hydroxy-3-methylbut-2-enyl diphosphate + 2 reduced [2Fe-2S]-[ferredoxin] + 2 H(+) [RHEA:24825]
  isopentenyl diphosphate + 2 oxidized [2Fe-2S]-[ferredoxin] + H2O = (2E)-4-hydroxy-3-methylbut-2-enyl diphosphate + 2 reduced [2Fe-2S]-[ferredoxin] + 2 H(+) [RHEA:24488]
